CMP-KDO biosynthesis II (from D-arabinose 5-phosphate)

Organism: Musa acuminata
Source: Plant Reactome R-MAC-1119532; GO: purine deoxyribonucleotide biosynthetic process (GO:0009153)

Inferred computationally, by protein orthology, from the curated rice pathway; names of forms and residue numbers follow that pathway's proteins.

Parent pathway: Carbohydrate metabolism

Steps (the source gives no order):

1. 2-dehydro-3-deoxyphosphooctonate aldolase
Reaction: D-arabinose 5-phosphate + H2O + PEP => 3-deoxy-D-manno-octulosonate 8-P + Pi
Takes place in: cytosol
Enzyme or catalyst: Ma08_g29530, 3-deoxy-8-phosphooctulonate synthase activity (EC 2.5.1.55)
Where:
  D-arabinose 5-phosphate = aldehydo-D-arabinose 5-phosphate
  PEP = phosphonatoenolpyruvate
  3-deoxy-D-manno-octulosonate 8-P = 8-phospho-3-deoxy-D-manno-oct-2-ulosonic acid

2. 3-deoxy-manno-octulosonate cytidylyltransferase
Reaction: 3-deoxy-D-manno-octulosonate + CTP => CMP-3-deoxy-D-manno-octulosonate + PPi
Takes place in: cytosol
Enzyme or catalyst: Ma06_g28660, 3-deoxy-manno-octulosonate cytidylyltransferase activity (EC 2.7.7.38)
Where:
  3-deoxy-D-manno-octulosonate = keto-3-deoxy-D-manno-octulosonic acid
  CMP-3-deoxy-D-manno-octulosonate = CMP-3-deoxy-alpha-D-manno-octulosonic acid

Members (2): Ma06_g28660, Ma08_g29530